EMBL GEMs Martelella mediterranea DSM 17316 MACL11: Pyrimidine catabolism
Organism: Martelella mediterranea DSM 17316 MACL11
3 reactions and 3 genes.
The model file names no subsystems; reactions are grouped by the subsystem or pathway that their identifiers have in BiGG, VMH, KEGG or MetaCyc, so a group may be only a fragment of its pathway.

- 5,6-dihydrouracil + H2O => H+ + N-Carbamoyl-beta-alanine in the cytosol. Dihydropyrimidinase (5,6-dihydrouracil) (EC 3.5.2.2), encoded by WP_018067206.1.
- 2 H+ + H2O + N-Carbamoyl-beta-alanine => Beta-Alanine + CO2 + Ammonium in the cytosol. B-ureidopropionase (EC 3.5.1.6), encoded by WP_018065228.1.
- 5,6-dihydrouracil + NADP+ <=> H+ + NADPH + Uracil in the cytosol. Dihydrouracil dehydrogenase (NADP) (EC 1.3.1.2), encoded by WP_018065231.1.